Serotonin biosynthesis in Stomoxys calcitrans

Class: Aromatic compound metabolism. Proteins placed by automatic annotation (unreviewed entries).

Sub-pathway: serotonin from L-tryptophan
Step 1 of 2: tryptophan 5-monooxygenase (EC 1.14.16.4). Genes: 106092589 (A0A1I8P648)
  (6R)-L-erythro-5,6,7,8-tetrahydrobiopterin + L-tryptophan + O2 = 5-hydroxy-L-tryptophan + (4aS,6R)-4a-hydroxy-L-erythro-5,6,7,8-tetrahydrobiopterin [RHEA:16709]
